# Folate biosynthesis - Bradyrhizobium ontarionense
KEGG pathway boy00790
Organism: Bradyrhizobium ontarionense (Prokaryotes > Bacteria > Alphaproteobacteria > Bradyrhizobium)
Genes are placed on KEGG's reference pathway by orthology. The organism may not use every step.
Only part of this genome's gene assignments is listed here.
Class: Metabolism > Metabolism of cofactors and vitamins

PreQ1 biosynthesis, GTP => 7-Aminomethyl-7-deazaguanine (module M00988, complete in this genome)
1. GTP => Formamidopyrimidine nucleoside triphosphate. GTP + H2O <=> Formamidopyrimidine nucleoside triphosphate (R00428, EC 3.5.4.16). Catalysed by GTP cyclohydrolase IA: folE (LQG66_09710), folE (LQG66_11270).
2. Formamidopyrimidine nucleoside triphosphate => 2,5-Diaminopyrimidine nucleoside triphosphate. Formamidopyrimidine nucleoside triphosphate + H2O <=> 2,5-Diaminopyrimidine nucleoside triphosphate + Formate (R05046, EC 3.5.4.16). Catalysed by GTP cyclohydrolase IA: folE.
3. 2,5-Diaminopyrimidine nucleoside triphosphate <=> 2,5-Diamino-6-(5'-triphosphoryl-3',4'-trihydroxy-2'-oxopentyl)-amino-4-oxopyrimidine (R05048, EC 3.5.4.16). Catalysed by GTP cyclohydrolase IA: folE.
4. 2,5-Diamino-6-(5'-triphosphoryl-3',4'-trihydroxy-2'-oxopentyl)-amino-4-oxopyrimidine => 7,8-Dihydroneopterin 3'-triphosphate. 7,8-Dihydroneopterin 3'-triphosphate + H2O <=> 2,5-Diamino-6-(5'-triphosphoryl-3',4'-trihydroxy-2'-oxopentyl)-amino-4-oxopyrimidine (R04639, EC 3.5.4.16). Catalysed by GTP cyclohydrolase IA: folE.
5. 7,8-Dihydroneopterin 3'-triphosphate => 6-Carboxy-5,6,7,8-tetrahydropterin. 7,8-Dihydroneopterin 3'-triphosphate + H2O <=> 6-Carboxy-5,6,7,8-tetrahydropterin + Acetaldehyde + Triphosphate (R09959, EC 4.1.2.50). Catalysed by 6-pyruvoyltetrahydropterin/6-carboxytetrahydropterin synthase: LQG66_14255.
6. 6-Carboxy-5,6,7,8-tetrahydropterin => 7-Carboxy-7-carbaguanine. 6-Carboxy-5,6,7,8-tetrahydropterin <=> 7-Carboxy-7-carbaguanine + Ammonia (R10002, EC 4.3.99.3). Catalysed by 7-carboxy-7-deazaguanine synthase: queE (LQG66_14250).
7. 7-Carboxy-7-carbaguanine => 7-Cyano-7-carbaguanine. 2 ATP + Ammonia + 7-Carboxy-7-carbaguanine <=> 2 AMP + 2 Diphosphate + 7-Cyano-7-carbaguanine (R09978, EC 6.3.4.20). Catalysed by 7-cyano-7-deazaguanine synthase: queC (LQG66_05435).
8. 7-Cyano-7-carbaguanine => 7-Aminomethyl-7-carbaguanine. 7-Aminomethyl-7-carbaguanine + 2 NADP+ <=> 7-Cyano-7-carbaguanine + 2 NADPH + 2 H+ (R07605, EC 1.7.1.13). Catalysed by 7-cyano-7-deazaguanine reductase: queF (LQG66_06540).

Molybdenum cofactor biosynthesis, GTP => molybdenum cofactor (module M00880, partly present)
1. GTP => (8S)-3',8-Cyclo-7,8-dihydroguanosine 5'-triphosphate. GTP + S-Adenosyl-L-methionine + Reduced acceptor <=> (8S)-3',8-Cyclo-7,8-dihydroguanosine 5'-triphosphate + 5'-Deoxyadenosine + L-Methionine + Acceptor (R09394, EC 4.1.99.22). Catalysed by GTP 3',8-cyclase: moaA (LQG66_00645).
2. (8S)-3',8-Cyclo-7,8-dihydroguanosine 5'-triphosphate => Precursor Z. (8S)-3',8-Cyclo-7,8-dihydroguanosine 5'-triphosphate + H2O <=> Precursor Z + Diphosphate (R11372, EC 4.6.1.17). Catalysed by cyclic pyranopterin monophosphate synthase: moaC (LQG66_06625).
3. Precursor Z => Molybdopterin. Precursor Z + 2 Thiocarboxy-[sulfur-carrier protein] <=> Molybdopterin + 2 Sulfur-carrier protein (R09395, EC 2.8.1.12). Catalysed by molybdopterin synthase catalytic subunit: LQG66_30710.
4. Molybdopterin => Adenylated molybdopterin. ATP + Molybdopterin <=> Diphosphate + Adenylated molybdopterin (R09726, EC 2.7.7.75). Catalysed by molybdopterin adenylyltransferase: moaB (LQG66_14095).
5. Adenylated molybdopterin => Molybdoenzyme molybdenum cofactor. Reaction R09735.

Further reactions
* 7,8-Dihydroneopterin => 6-(Hydroxymethyl)-7,8-dihydropterin. 7,8-Dihydroneopterin <=> Glycolaldehyde + 6-(Hydroxymethyl)-7,8-dihydropterin (R03504, EC 4.1.2.25). Catalysed by 7,8-dihydroneopterin aldolase/epimerase/oxygenase: folB (LQG66_10955).
* 6-(Hydroxymethyl)-7,8-dihydropterin => 6-Hydroxymethyl-7,8-dihydropterin diphosphate. ATP + 6-(Hydroxymethyl)-7,8-dihydropterin <=> AMP + 6-Hydroxymethyl-7,8-dihydropterin diphosphate (R03503, EC 2.7.6.3). Catalysed by 2-amino-4-hydroxy-6-hydroxymethyldihydropteridine diphosphokinase: folK (LQG66_10960).
* 6-(Hydroxymethyl)-7,8-dihydropterin => Dihydropteroate. 6-(Hydroxymethyl)-7,8-dihydropterin + 4-Aminobenzoate <=> Dihydropteroate + H2O (R03066, EC 2.5.1.15). Catalysed by dihydropteroate synthase: folP (LQG66_10950).
* 6-Hydroxymethyl-7,8-dihydropterin diphosphate => Dihydropteroate. 6-Hydroxymethyl-7,8-dihydropterin diphosphate + 4-Aminobenzoate <=> Diphosphate + Dihydropteroate (R03067, EC 2.5.1.15). Catalysed by dihydropteroate synthase: folP.
* GTP => 2,5-Diamino-6-(5-phospho-D-ribosylamino)pyrimidin-4(3H)-one. GTP + 4 H2O <=> Formate + 2,5-Diamino-6-(5-phospho-D-ribosylamino)pyrimidin-4(3H)-one + 2 Orthophosphate (R00425, EC 3.5.4.25). Catalysed by 3,4-dihydroxy 2-butanone 4-phosphate synthase / GTP cyclohydrolase II: ribB (LQG66_13420).
* 7,8-Dihydroneopterin 3'-triphosphate => 6-Pyruvoyltetrahydropterin. 7,8-Dihydroneopterin 3'-triphosphate <=> 6-Pyruvoyltetrahydropterin + Triphosphate (R04286, EC 4.2.3.12). Catalysed by 6-pyruvoyltetrahydropterin/6-carboxytetrahydropterin synthase: LQG66_14255.
* 7,8-Dihydroneopterin => 7,8-Dihydroxanthopterin. 7,8-Dihydroneopterin + Oxygen <=> 7,8-Dihydroxanthopterin + Formate + Glycolaldehyde (R11037, EC 1.13.11.81). Catalysed by 7,8-dihydroneopterin aldolase/epimerase/oxygenase: folB.
* 7,8-Dihydroneopterin <=> 7,8-Dihydromonapterin (R11073, EC 5.1.99.8). Catalysed by 7,8-dihydroneopterin aldolase/epimerase/oxygenase: folB.
* Molybdoenzyme molybdenum cofactor => Guanylyl molybdenum cofactor. Molybdoenzyme molybdenum cofactor + GTP <=> Guanylyl molybdenum cofactor + Diphosphate (R11581, EC 2.7.7.77). Catalysed by molybdenum cofactor guanylyltransferase: mobA (LQG66_31875).

Modules complete in this genome
* PreQ1 biosynthesis, GTP => 7-Aminomethyl-7-deazaguanine (M00988)
